MapMan bin: Chromatin organisation > organelle machinery > SWI-B chromatin-remodeling complexes > component SWIB
Species: Trifolium pratense
Database: MapMan bin assignment (PLAZA 5.0)
Identifier: 12.6.1.1
Parent bin: Chromatin organisation > organelle machinery > SWI-B chromatin-remodeling complexes

Genes assigned to this bin (3):
- TPR.G11363
- TPR.G8307
- TPR.G8987
